Regulon: Cucsa.239590 targets
Species: Cucumis sativus
Database: PlantRegMap
Method: promoter scan with the factor's binding motif, no further support

Genes with the motif in their promoter (295):
Cucsa.060610, Cucsa.132390, Cucsa.206990, Cucsa.362710, Cucsa.322930, Cucsa.056250, Cucsa.002600, Cucsa.184630, Cucsa.275680, Cucsa.232450, Cucsa.342530, Cucsa.012830, Cucsa.207280, Cucsa.117880, Cucsa.384970, Cucsa.042020, Cucsa.363560, Cucsa.182150, Cucsa.374230, Cucsa.266180, Cucsa.044840, Cucsa.244350, Cucsa.251600, Cucsa.176260, Cucsa.397870,
Cucsa.123060, Cucsa.061560, Cucsa.103330, Cucsa.081160, Cucsa.096660, Cucsa.352660, Cucsa.181010, Cucsa.194050, Cucsa.257030, Cucsa.072930, Cucsa.272160, Cucsa.022130, Cucsa.142810, Cucsa.013630, Cucsa.166420, Cucsa.323260, Cucsa.055920, Cucsa.385730, Cucsa.136440, Cucsa.114840, Cucsa.152980, Cucsa.201280, Cucsa.236440, Cucsa.232580, Cucsa.251690,
Cucsa.187710, Cucsa.121570, Cucsa.394430, Cucsa.283640, Cucsa.341710, Cucsa.320180, Cucsa.206950, Cucsa.021200, Cucsa.004690, Cucsa.148410, Cucsa.048140, Cucsa.285290, Cucsa.095170, Cucsa.132800, Cucsa.054550, Cucsa.066150, Cucsa.180080, Cucsa.153110, Cucsa.042040, Cucsa.075790, Cucsa.250290, Cucsa.303790, Cucsa.180700, Cucsa.292860, Cucsa.174440,
Cucsa.320810, Cucsa.228250, Cucsa.050810, Cucsa.258380, Cucsa.346070, Cucsa.306490, Cucsa.185500, Cucsa.242610, Cucsa.170060, Cucsa.395810, Cucsa.085560, Cucsa.240490, Cucsa.065810, Cucsa.119530, Cucsa.341090, Cucsa.286250, Cucsa.099670, Cucsa.292640, Cucsa.306860, Cucsa.087680, Cucsa.086250, Cucsa.176250, Cucsa.048160, Cucsa.024100, Cucsa.119080,
Cucsa.365400, Cucsa.161760, Cucsa.130720, Cucsa.378870, Cucsa.300720, Cucsa.359010, Cucsa.219180, Cucsa.272200, Cucsa.144310, Cucsa.341400, Cucsa.255450, Cucsa.240580, Cucsa.157310, Cucsa.061630, Cucsa.245310, Cucsa.360710, Cucsa.065310, Cucsa.365100, Cucsa.096080, Cucsa.212280, Cucsa.142490, Cucsa.397620, Cucsa.059930, Cucsa.218210, Cucsa.310280,
Cucsa.337340, Cucsa.181940, Cucsa.083830, Cucsa.241930, Cucsa.177260, Cucsa.137050, Cucsa.356660, Cucsa.096890, Cucsa.078330, Cucsa.060090, Cucsa.072990, Cucsa.254080, Cucsa.026490, Cucsa.010960, Cucsa.254060, Cucsa.181100, Cucsa.089410, Cucsa.235610, Cucsa.366460, Cucsa.385700, Cucsa.126470, Cucsa.104170, Cucsa.302970, Cucsa.051380, Cucsa.292700,
Cucsa.104050, Cucsa.342110, Cucsa.134300, Cucsa.009180, Cucsa.352410, Cucsa.248940, Cucsa.219280, Cucsa.362460, Cucsa.130700, Cucsa.286760, Cucsa.298390, Cucsa.113080, Cucsa.100030, Cucsa.253750, Cucsa.103720, Cucsa.337260, Cucsa.165040, Cucsa.166120, Cucsa.097180, Cucsa.283910, Cucsa.049610, Cucsa.010860, Cucsa.322470, Cucsa.241680, Cucsa.129010,
Cucsa.055410, Cucsa.066200, Cucsa.185910, Cucsa.326040, Cucsa.115510, Cucsa.185760, Cucsa.046380, Cucsa.322080, Cucsa.098350, Cucsa.043240, Cucsa.307940, Cucsa.249620, Cucsa.284520, Cucsa.397890, Cucsa.346000, Cucsa.341520, Cucsa.094440, Cucsa.102340, Cucsa.321370, Cucsa.189430, Cucsa.147780, Cucsa.090750, Cucsa.172480, Cucsa.099780, Cucsa.119150,
Cucsa.089080, Cucsa.257550, Cucsa.253600, Cucsa.198830, Cucsa.378650, Cucsa.134690, Cucsa.079130, Cucsa.299610, Cucsa.299650, Cucsa.002330, Cucsa.291590, Cucsa.256000, Cucsa.256010, Cucsa.013870, Cucsa.240350, Cucsa.058900, Cucsa.029590, Cucsa.302660, Cucsa.275760, Cucsa.081200, Cucsa.236620, Cucsa.363350, Cucsa.197760, Cucsa.120360, Cucsa.163150,
Cucsa.234370, Cucsa.255830, Cucsa.105490, Cucsa.184390, Cucsa.098030, Cucsa.128330, Cucsa.179880, Cucsa.198460, Cucsa.104230, Cucsa.016550, Cucsa.111310, Cucsa.319790, Cucsa.319370, Cucsa.385630, Cucsa.235540, Cucsa.254390, Cucsa.195650, Cucsa.284370, Cucsa.129380, Cucsa.368500, Cucsa.104820, Cucsa.026530, Cucsa.362730, Cucsa.387920, Cucsa.041490,
Cucsa.128560, Cucsa.326070, Cucsa.120840, Cucsa.023230, Cucsa.021690, Cucsa.389630, Cucsa.007350, Cucsa.048240, Cucsa.251410, Cucsa.164810, Cucsa.341230, Cucsa.242950, Cucsa.256180, Cucsa.112590, Cucsa.273130, Cucsa.114720, Cucsa.012180, Cucsa.232370, Cucsa.286590, Cucsa.164290, Cucsa.075660, Cucsa.319520, Cucsa.132540, Cucsa.359020, Cucsa.088990,
Cucsa.083340, Cucsa.293960, Cucsa.252450, Cucsa.142730, Cucsa.048190, Cucsa.245790, Cucsa.218340, Cucsa.027780, Cucsa.255930, Cucsa.160130, Cucsa.029940, Cucsa.201930, Cucsa.139170, Cucsa.112760, Cucsa.155460, Cucsa.057880, Cucsa.029530, Cucsa.308570, Cucsa.043630, Cucsa.160520
